MapMan bin: RNA biosynthesis > RNA polymerase I-dependent transcription
Species: Zoysia japonica ssp. nagirizaki
Database: MapMan bin assignment (PLAZA 5.0)
Identifier: 15.2
Parent bin: RNA biosynthesis
Child terms with annotated genes: RNA biosynthesis > RNA polymerase I-dependent transcription > basal transcription factor (TFIa/RRN3) (2); RNA biosynthesis > RNA polymerase I-dependent transcription > transcription initiation factor (CCG/MEE12) (2); RNA biosynthesis > RNA polymerase I-dependent transcription > CCG-interacting transcriptional regulator (CBP) (1); RNA biosynthesis > RNA polymerase I-dependent transcription > TFIf basal transcription factor heterodimer (1); RNA biosynthesis > RNA polymerase I-dependent transcription > transcription termination factor (TTF1) (1)

RNA biosynthesis > RNA polymerase I-dependent transcription > basal transcription factor (TFIa/RRN3) (2):
- Zjn_sc00008.1.g01990.1.am.mkhc
- Zjn_sc00068.1.g01640.1.sm.mkhc

RNA biosynthesis > RNA polymerase I-dependent transcription > transcription initiation factor (CCG/MEE12) (2):
Zjn_sc00016.1.g00460.1.am.mkhc Zjn_sc00158.1.g00100.1.am.mkhc

RNA biosynthesis > RNA polymerase I-dependent transcription > CCG-interacting transcriptional regulator (CBP) (1):
- Zjn_sc00014.1.g05510.1.sm.mkhc

RNA biosynthesis > RNA polymerase I-dependent transcription > TFIf basal transcription factor heterodimer (1):
- Zjn_sc00096.1.g01620.1.am.mkhc

RNA biosynthesis > RNA polymerase I-dependent transcription > transcription termination factor (TTF1) (1):
Zjn_sc00001.1.g00710.1.am.mkhc
